D-Glutamine and D-glutamate metabolism in Pandoraea pulmonicola
Subsystem of 93221.13 (emmamglass/ProbioticsAndWomensHealth), a genome-scale metabolic model of Pandoraea pulmonicola. It holds 4 reactions and 5 genes.
The model file names no subsystems; reactions are grouped by the subsystem or pathway that their identifiers have in BiGG, VMH, KEGG or MetaCyc, so a group may be only a fragment of its pathway.
Gene identifiers with a prefix, such as psey:GU243_02265, appear to be sequence matches in KEGG and can belong to other species.

1. UDP-N-acetylmuramate:L-alanine ligase (ADP-forming), EC 6.3.2.8
   ATP + L-Alanine + UDP-MurNAc => UDP-N-acetylmuramoyl-L-alanine + ADP + Phosphate + H+  (cytosol)
   Genes: psey:GU243_02265 or ppul:RO07_05600

2. UDP-N-acetylmuramoyl-L-alanine:D-glutamate ligase(ADP-forming), EC 6.3.2.9
   UDP-N-acetylmuramoyl-L-alanine + ATP + D-Glutamate => UDP-N-acetylmuramoyl-L-alanyl-D-glutamate + ADP + Phosphate + H+  (cytosol)
   Genes: ppul:RO07_05615

3. Glutamate Racemase, EC 5.1.1.3
   L-Glutamate <=> D-Glutamate  (cytosol)
   Genes: ppul:RO07_13120

4. D-Glutamine amidohydrolase, EC 3.5.1.2, 3.5.1.35, 3.5.1.38
   D-Glutamine + H2O => NH3 + D-Glutamate  (cytosol)
   Genes: hht:F506_08165